Coenzyme A biosynthesis in Blautia obeum A2-162

Class: Cofactor biosynthesis. Proteins placed by automatic annotation (unreviewed entries).

Sub-pathway: CoA from (R)-pantothenate
Step 1 of 5: pantothenate kinase (EC 2.7.1.33). Genes: coaX (CK5_30440, D4LU16)
  (R)-pantothenate + ATP = (R)-4'-phosphopantothenate + ADP + H(+) [RHEA:16373]
Step 3 of 5: phosphopantothenoylcysteine decarboxylase (EC 4.1.1.36); phosphopantothenate--cysteine ligase (CTP) (EC 6.3.2.5). Genes: coaBC (CK5_30460, D4LU18)
  N-[(R)-4-phosphopantothenoyl]-L-cysteine + H(+) = (R)-4'-phosphopantetheine + CO2 [RHEA:16793]
  (R)-4'-phosphopantothenate + L-cysteine + CTP = N-[(R)-4-phosphopantothenoyl]-L-cysteine + CMP + diphosphate + H(+) [RHEA:19397]
Step 4 of 5: pantetheine-phosphate adenylyltransferase (EC 2.7.7.3). Genes: coaD (CK5_26220, D4LT12)
  (R)-4'-phosphopantetheine + ATP + H(+) = 3'-dephospho-CoA + diphosphate [RHEA:19801]
Step 5 of 5: dephospho-CoA kinase (EC 2.7.1.24). Genes: coaE (CK5_24760, D4LSM5)
  3'-dephospho-CoA + ATP = ADP + CoA + H(+) [RHEA:18245]
